Pathway: Polyketide sugar unit biosynthesis - Clostridium ljungdahlii
KEGG pathway clj00523
Organism: Clostridium ljungdahlii (Prokaryotes > Bacteria > Clostridia > Clostridium)
Projected from a reference pathway through KEGG orthologs, so not all of it need apply to this organism.
Class: Metabolism > Metabolism of terpenoids and polyketides

dTDP-L-Rha biosynthesis, Glc-1P => dTDP-L-Rha (module M00793, complete in this genome)
1) D-Glucose 1-phosphate => dTDP-glucose. dTTP + D-Glucose 1-phosphate <=> Diphosphate + dTDP-glucose (R02328, EC 2.7.7.24). Catalysed by glucose-1-phosphate thymidylyltransferase: rfbA1 (CLJU_c05330), rfbA2 (CLJU_c05560).
2) dTDP-glucose => dTDP-4-oxo-6-deoxy-D-glucose. dTDP-glucose <=> dTDP-4-oxo-6-deoxy-D-glucose + H2O (R06513, EC 4.2.1.46). Catalysed by dTDP-glucose 4,6-dehydratase: rfbB1 (CLJU_c05320), rfbB2 (CLJU_c05550).
3) dTDP-4-oxo-6-deoxy-D-glucose <=> dTDP-4-dehydro-beta-L-rhamnose (R06514, EC 5.1.3.13). Catalysed by dTDP-4-dehydrorhamnose 3,5-epimerase: CLJU_c05350, CLJU_c05580, CLJU_c37840.
4) dTDP-4-dehydro-beta-L-rhamnose => dTDP-L-rhamnose. dTDP-L-rhamnose + NADP+ <=> dTDP-4-dehydro-beta-L-rhamnose + NADPH + H+ (R02777, EC 1.1.1.133). Catalysed by dTDP-4-dehydrorhamnose reductase: rfbD1 (CLJU_c05340), rfbD2 (CLJU_c05570).

Modules complete in this genome
  dTDP-L-Rha biosynthesis, Glc-1P => dTDP-L-Rha (M00793)
